Gut microbiome atlas model msp_0264: Citrate cycle (TCA cycle)
Organism: Parabacteroides sp. SN4 (metagenomic species pangenome msp_0264)
10 reactions.
The model file names no subsystems; reactions are grouped by the subsystem or pathway that their identifiers have in BiGG, VMH, KEGG or MetaCyc, so a group may be only a fragment of its pathway.

1. Oxalosuccinate:NADP+ oxidoreductase (decarboxylating), EC 1.1.1.42
   H+ + Oxalosuccinate → CO2 + 2-Oxoglutarate  (cytosol)

2. 2-oxoglutarate:ferredoxin oxidoreductase (decarboxylating), EC 1.2.7.3
   CoA + 2-Oxoglutarate + 2 Oxidizedferredoxin → CO2 + 2 H+ + Succinyl-CoA + 2 Reducedferredoxin  (cytosol)

3. (S)-malate:NAD+ oxidoreductase, EC 1.1.1.37
   NAD + L-Malate ⇌ NADH + Oxaloacetate + H+  (cytosol)

4. Pyruvate:carbon-dioxide ligase (ADP-forming), EC 6.4.1.1
   ATP + Pyruvate + H2CO3 ⇌ ADP + Phosphate + Oxaloacetate + H+  (cytosol)

5. Citrate oxaloacetate-lyase ((pro-3S)-CH2COO- -> acetyl-CoA), EC 2.3.3.1, 2.3.3.3, 4.1.3.7
   H2O + Acetyl-CoA + Oxaloacetate → CoA + H+ + Citrate  (cytosol)

6. citrate hydro-lyase, EC 4.2.1.3, 4.2.1.4
   Citrate ⇌ H2O + cis-Aconitate  (cytosol)

7. isocitrate hydro-lyase, EC 4.2.1.3
   Isocitrate ⇌ H2O + cis-Aconitate  (cytosol)

8. (S)-Malate hydro-lyase, EC 4.2.1.2
   L-Malate ⇌ H2O + Fumarate  (cytosol)

9. Succinate:ubiquinone oxidoreductase, EC 1.3.5.1
   Succinate + Q ⇌ Fumarate + QH2  (cytosol)

10. Isocitrate:NADP+ oxidoreductase (decarboxylating), EC 1.1.1.42
   NADPH + H+ + Oxalosuccinate → NADP + Isocitrate  (cytosol)